Organism: Vanilla planifolia
Source: MapMan bin assignment (PLAZA 5.0)

Genes assigned to this bin (1):
- HPP92_005572

MapMan bin: Protein translocation > nucleus > nucleocytoplasmic transport > nuclear pore complex (NPC) > outer ring > scaffold nucleoporin (NUP75/85)
Identifier: 23.5.1.1.1.5
Parent bin: Protein translocation > nucleus > nucleocytoplasmic transport > nuclear pore complex (NPC) > outer ring
